Target: PDZD2
Organism: Homo sapiens
Evidence: text mining, prediction, high-throughput screens or automatic expansion of pathway diagrams; not curated as such by hand
Identifier: O15018
Protein name: PDZ domain-containing protein 2

Text-mined or predicted regulation:
1. AR (Androgen receptor) regulates transcription of PDZD2 [HTRIdb, ReMap, DoRothEA confidence D; PMID 20610535]
2. HSF1 (Heat shock factor protein 1) induces transcription of PDZD2 [GEREDB; PMID 20834230]
3. Transcription factors without a cited paper, each regulates transcription of PDZD2: ARNT, BMAL1, CLOCK, ERG, FLI1, FOXP2, GRHL2, HOXB13, NCOA3, NR3C1, PAX8, PGR, POU5F1, STAT3, TERF1, TFAP2A, XBP1, ZHX1, ZNF143 [ReMap, DoRothEA confidence D]; CEBPA [HOCOMOCO, PAZAR, DoRothEA confidence C]; CTCF, MITF, TFAP2C [PAZAR, ReMap, DoRothEA confidence B]; EGR1, ESR1, FOXA1, GATA2, GATA3, HNF4A, RUNX1, SPI1, STAT1, TAL1 [PAZAR, DoRothEA confidence D]; POU2F2 [HOCOMOCO, ReMap, DoRothEA confidence C]; RELB [HOCOMOCO, JASPAR, ReMap, DoRothEA confidence C]